GDP-alpha-D-mannose biosynthesis in Toxoplasma gondii

Class: Nucleotide-sugar biosynthesis. Proteins placed by automatic annotation (unreviewed entries).

Sub-pathway: alpha-D-mannose 1-phosphate from D-fructose 6-phosphate
Step 1 of 2: mannose-6-phosphate isomerase (EC 5.3.1.8). Genes: TGRH88_070220 (A0A7J6K3J4)
  D-mannose 6-phosphate = D-fructose 6-phosphate [RHEA:12356]
Step 2 of 2: phosphomannomutase (EC 5.4.2.8). Genes: TGRH88_031280 (A0A7J6K9P9)
  alpha-D-mannose 1-phosphate = D-mannose 6-phosphate [RHEA:11140]

Not placed at a step:
Other members. Genes: TGRH88_072020 (A0A7J6K3Z6)
